Lipid IV(A) biosynthesis in Neisseria musculi

Class: Glycolipid biosynthesis. Proteins placed by automatic annotation (unreviewed entries).

Sub-pathway: lipid IV(A) from (3R)-3-hydroxytetradecanoyl-[acyl-carrier-protein] and UDP-N-acetyl-alpha-D-glucosamine
Step 1 of 6: acyl-[acyl-carrier-protein]--UDP-N-acetylglucosamine O-acyltransferase (EC 2.3.1.129). Genes: lpxA (H7A79_2335, A0A7H1M8H6)
  a (3R)-hydroxyacyl-[ACP] + UDP-N-acetyl-alpha-D-glucosamine = a UDP-3-O-[(3R)-3-hydroxyacyl]-N-acetyl-alpha-D-glucosamine + holo-[ACP] [RHEA:67812]
Step 2 of 6: UDP-3-O-acyl-N-acetylglucosamine deacetylase (EC 3.5.1.108). Genes: lpxC (H7A79_2212, A0A7H1MBI7)
  a UDP-3-O-[(3R)-3-hydroxyacyl]-N-acetyl-alpha-D-glucosamine + H2O = a UDP-3-O-[(3R)-3-hydroxyacyl]-alpha-D-glucosamine + acetate [RHEA:67816]
Step 4 of 6: UDP-2,3-diacylglucosamine diphosphatase (EC 3.6.1.54). Genes: lpxH (H7A79_1562, A0A7H1MDI5)
  UDP-2-N,3-O-bis[(3R)-3-hydroxytetradecanoyl]-alpha-D-glucosamine + H2O = 2-N,3-O-bis[(3R)-3-hydroxytetradecanoyl]-alpha-D-glucosaminyl 1-phosphate + UMP + 2 H(+) [RHEA:25213]
Step 6 of 6: tetraacyldisaccharide 4'-kinase (EC 2.7.1.130). Genes: lpxK (H7A79_0463, A0A7H1ME08)
  a lipid A disaccharide + ATP = a lipid IVA + ADP + H(+) [RHEA:67840]
